Polyamine metabolism > putrescine biosynthesis > plastidial/nuclear pathway > agmatine iminohydrolase
Dioscorea dumetorum, MapMan bin assignment (PLAZA 5.0)

Identifier: 8.1.1.2
Parent bin: Polyamine metabolism > putrescine biosynthesis > plastidial/nuclear pathway

Genes assigned to this bin (1):
- DDU506G0366
